Pathway: Linoleic acid metabolism - Flavobacterium azooxidireducens
KEGG pathway faz00591
Organism: Flavobacterium azooxidireducens (Prokaryotes > Bacteria > Bacteroidota > Flavobacterium)
Projected from a reference pathway through KEGG orthologs, so not all of it need apply to this organism.
Class: Metabolism > Lipid metabolism

[Reactions]
* Phosphatidylcholine => Linoleate. Phosphatidylcholine + H2O <=> 1-Acyl-sn-glycero-3-phosphocholine + Linoleate (R07064, EC 3.1.1.4). Catalysed by phospholipase A1/A2: M0M57_15170.
* Linoleate => (6Z,9Z,12Z)-Octadecatrienoic acid. Linoleate + 2 Reduced ferredoxin + Oxygen + 2 H+ <=> (6Z,9Z,12Z)-Octadecatrienoic acid + 2 Oxidized ferredoxin + 2 H2O (R07063, EC 1.14.19.46). Catalysed by sn-1 linoleoyl-lipid 6-desaturase: M0M57_04100.
